A KEGG organism pathway
Organism: Formosa sediminum (Prokaryotes > Bacteria > Bacteroidota > Formosa)
Genes are placed on KEGG's reference pathway by orthology. The organism may not use every step.

Interactions and regulation (reference wiring, genes placed by orthology)
  Nitrate/Nitrite/Cyanate is linked to the complex of FNB79_15700 [nrtD] + FNB79_15705 [nrtC] + FNB79_15710 [nrtB] + FNB79_15715 [nrtA] (relation type not given).
  Lipopolysaccharide is linked to the complex of FNB79_06700 [wzt]/FNB79_09350 [wzt] + FNB79_06695 [wzm]/FNB79_09330 [wzm] (relation type not given).
  Molybdate is linked to FNB79_01770 [modF] (relation type not given).
  Lipoprotein is linked to the complex of FNB79_14225 [lolD]/FNB79_15100 [lolD] + FNB79_00560 [lolC_E_F]/FNB79_03980 [lolC_E_F]/FNB79_15095 [lolC_E_F] (relation type not given).
  Lipopolysaccharide is linked to the complex of lptB + FNB79_09295 [lptG] + FNB79_08730 [lptF] (relation type not given).
  Phospholipid is linked to the complex of FNB79_07500 [mlaF] + FNB79_07505 [mlaE] + FNB79_12870 [mlaD] (relation type not given).

Genes
  FNB79_15715: ABC transporter substrate-binding protein [K15576]
  FNB79_15710: ABC transporter permease [K15577]
  FNB79_15705: ABC transporter ATP-binding protein [K15578; EC 7.3.2.4]
  FNB79_15700: ABC transporter ATP-binding protein [K15579]
  FNB79_01770: ATP-binding cassette domain-containing protein [K05776]
  FNB79_12870: MCE family protein [K02067]
  FNB79_07505: ABC transporter permease [K02066]
  FNB79_07500: ATP-binding cassette domain-containing protein [K02065]
  FNB79_06695: ABC transporter permease [K09690]
  FNB79_09330: ABC transporter permease [K09690]
  FNB79_06700: ABC transporter ATP-binding protein [K09691; EC 7.5.2.14]
  FNB79_09350: ATP-binding cassette domain-containing protein [K09691; EC 7.5.2.14]
  FNB79_00560: ABC transporter permease [K09808]
  FNB79_03980: ABC transporter permease [K09808]
  FNB79_15095: ABC transporter permease [K09808]
  FNB79_14225: ABC transporter ATP-binding protein [K09810; EC 7.6.2.-]
  FNB79_15100: ABC transporter ATP-binding protein [K09810; EC 7.6.2.-]
  FNB79_08730: YjgP/YjgQ family permease [K07091]
  FNB79_09295: YjgP/YjgQ family permease [K11720]
  lptB (FNB79_15870): LPS export ABC transporter ATP-binding protein [K06861; EC 7.5.2.5]
  FNB79_05770: FtsX-like permease family protein [K09811]
  FNB79_00600: ATP-binding cassette domain-containing protein [K09812]
  FNB79_09070: ABC transporter ATP-binding protein [K11085; EC 7.5.2.6]
  FNB79_09610: ABC transporter ATP-binding protein [K11085; EC 7.5.2.6]
  FNB79_15800: ABC transporter ATP-binding protein [K18889]
  FNB79_01120: ABC transporter ATP-binding protein [K18890]
  FNB79_05560: peptidase domain-containing ABC transporter [K20344]

This pathway is ABC transporters - Formosa sediminum.
KEGG pathway fop02010
Class: Environmental Information Processing > Membrane transport
